Pathway: ABC transporters - Burkholderia stabilis
KEGG pathway bstl02010
Organism: Burkholderia stabilis (Prokaryotes > Bacteria > Betaproteobacteria > Burkholderia)
Projected from a reference pathway through KEGG orthologs, so not all of it need apply to this organism.
Class: Environmental Information Processing > Membrane transport

The ATP-binding cassette (ABC) transporters form one of the largest known protein families, and are widespread in bacteria, archaea, and eukaryotes. They couple ATP hydrolysis to active transport of a wide variety of substrates such as ions, sugars, lipids, sterols, peptides, proteins, and drugs. The structure of a prokaryotic ABC transporter usually consists of three components; typically two integral membrane proteins each having six transmembrane segments, two peripheral proteins that bind and hydrolyze ATP, and a periplasmic (or lipoprotein) substrate-binding protein. Many of the genes for the three components form operons as in fact observed in many bacterial and archaeal genomes. On the other hand, in a typical eukaryotic ABC transporter, the membrane spanning protein and the ATP-binding protein are fused, forming a multi-domain protein with the membrane-spanning domain (MSD) and the nucleotide-binding domain (NBD).

## Interactions and regulation (reference wiring, genes placed by orthology)
* Key: -> activation, -| inhibition, => induced expression, =| repressed expression, --- binding, -+- dissociation, ..> indirect effect, -/- lost interaction, ... state change.
* Sulfate/Thiosulfate is linked to the complex of BBJ41_04065 [cysA] + BBJ41_04070 [cysW] + BBJ41_04075 [cysU] + BBJ41_13885 [cysP] (relation type not given)
* Orthophosphate is linked to the complex of BBJ41_05595 [pstB] + BBJ41_05600 [pstA] + BBJ41_05605 [pstC] + BBJ41_00155 [pstS]/BBJ41_33220 [pstS]/BBJ41_05610 [pstS] (relation type not given)
* L-Lysine/L-Arginine/L-Ornithine is linked to the complex of BBJ41_26980 [argT] group (BBJ41_26980 [argT], BBJ41_29470 [argT], BBJ41_10165 [argT], BBJ41_32060 [argT], BBJ41_07935 [argT], BBJ41_06165 [argT], BBJ41_26890 [argT], BBJ41_30975 [argT], BBJ41_31430 [argT]) + BBJ41_31435 [hisQ]/BBJ41_16760 [hisQ]/BBJ41_06215 [hisQ] + BBJ41_31440 [hisM]/BBJ41_16755 [hisM]/BBJ41_06210 [hisM] + BBJ41_31445 [hisP]/BBJ41_16750 [hisP]/BBJ41_06205 [hisP] (relation type not given)
* L-Histidine is linked to the complex of BBJ41_31445 [hisP]/BBJ41_16750 [hisP]/BBJ41_06205 [hisP] + BBJ41_31435 [hisQ]/BBJ41_16760 [hisQ]/BBJ41_06215 [hisQ] + BBJ41_31440 [hisM]/BBJ41_16755 [hisM]/BBJ41_06210 [hisM] + BBJ41_16765 [hisJ]/BBJ41_27675 [hisJ] (relation type not given)
* Capsular polysaccharide is linked to the complex of BBJ41_08385 [kpsM] + BBJ41_08380 [kpsT] + BBJ41_08390 [kpsE] (relation type not given)
* Lipopolysaccharide is linked to the complex of BBJ41_07760 [wzt] + BBJ41_07765 [wzm] (relation type not given)
* Taurine is linked to the complex of BBJ41_14225 [tauB] + BBJ41_14230 [tauC] + BBJ41_14220 [tauA] (relation type not given)
* Alkanesulfonate is linked to the complex of BBJ41_35760 [ssuB] group (BBJ41_35760 [ssuB], BBJ41_04250 [ssuB], BBJ41_18640 [ssuB], BBJ41_36625 [ssuB], BBJ41_19990 [ssuB], BBJ41_09760 [ssuB], BBJ41_02030 [ssuB]) + BBJ41_19995 [ssuC] group (BBJ41_19995 [ssuC], BBJ41_35750 [ssuC], BBJ41_35755 [ssuC], BBJ41_30365 [ssuC], BBJ41_30370 [ssuC], BBJ41_04255 [ssuC], BBJ41_18645 [ssuC], BBJ41_18650 [ssuC], BBJ41_36630 [ssuC], BBJ41_09755 [ssuC], BBJ41_02035 [ssuC]) + BBJ41_35745 [ssuA] group (BBJ41_35745 [ssuA], BBJ41_30375 [ssuA], BBJ41_04370 [ssuA], BBJ41_22635 [ssuA], BBJ41_19980 [ssuA], BBJ41_18615 [ssuA], BBJ41_18655 [ssuA], BBJ41_34495 [ssuA], BBJ41_18675 [ssuA], BBJ41_21030 [ssuA], BBJ41_09765 [ssuA], BBJ41_20000 [ssuA], BBJ41_30730 [ssuA], BBJ41_36620 [ssuA], BBJ41_02040 [ssuA]) (relation type not given)
* L-Glutamate/L-Aspartate is linked to the complex of artP + BBJ41_08895 [gltJ] + BBJ41_08890 [gltK] + BBJ41_08900 [gltI]/BBJ41_00055 [gltI] (relation type not given)
* Lipo-oligosaccharide is linked to the complex of BBJ41_04105 [nodI] + BBJ41_04110 [nodJ] (relation type not given)
* Fe3+ is linked to the complex of BBJ41_12765 [afuC] group (BBJ41_12765 [afuC], BBJ41_19940 [afuC], BBJ41_07890 [afuC], BBJ41_06075 [afuC]) + BBJ41_12760 [afuB] group (BBJ41_12760 [afuB], BBJ41_19945 [afuB], BBJ41_07885 [afuB], BBJ41_06070 [afuB]) + BBJ41_12770 [afuA] group (BBJ41_12770 [afuA], BBJ41_19950 [afuA], BBJ41_07880 [afuA], BBJ41_06065 [afuA]) (relation type not given)
* Molybdate is linked to the complex of BBJ41_32140 [modC] + BBJ41_32145 [modB] + BBJ41_24040 [modA]/BBJ41_32150 [modA] (relation type not given)
* L-Cystine is linked to the complex of artP/BBJ41_12795 [tcyC]/BBJ41_29775 [tcyC] + BBJ41_12790 [tcyB] group (BBJ41_12790 [tcyB], BBJ41_24075 [tcyB], BBJ41_04320 [tcyB], BBJ41_29780 [tcyB]) + BBJ41_12785 [tcyA] group (BBJ41_12785 [tcyA], BBJ41_24070 [tcyA], BBJ41_04315 [tcyA], BBJ41_12040 [tcyA], BBJ41_29785 [tcyA]) (relation type not given)
* Lipoprotein is linked to the complex of BBJ41_00475 [lolD] + BBJ41_00470 [lolC_E_F]/BBJ41_25755 [lolC_E_F] (relation type not given)
* Putrescine is linked to the complex of BBJ41_13610 [potI]/BBJ41_29450 [potI]/BBJ41_03250 [potI] + BBJ41_13620 [potG]/BBJ41_29440 [potG]/BBJ41_03240 [potG] + BBJ41_13625 [potF] group (BBJ41_13625 [potF], BBJ41_33655 [potF], BBJ41_33800 [potF], BBJ41_03235 [potF], BBJ41_29605 [potF]) + BBJ41_13615 [potH]/BBJ41_29445 [potH]/BBJ41_03245 [potH] (relation type not given)
* 2-Aminoethylphosphonate is linked to the complex of BBJ41_26455 [phnV] + BBJ41_26470 [phnS] + BBJ41_26460 [phnU] (relation type not given)
* Lipopolysaccharide is linked to the complex of BBJ41_14815 [lptB] + BBJ41_16450 [lptG] + BBJ41_16455 [lptF] (relation type not given)
* Maltose/Maltodextrin is linked to BBJ41_35870 [malK] group (BBJ41_35870 [malK], BBJ41_15850 [malK], BBJ41_28415 [msmX], BBJ41_07350 [msmX]) (relation type not given)
* Betaine/Choline/L-Proline is linked to the complex of BBJ41_25985 [proV]/BBJ41_29285 [proV] + BBJ41_25980 [proW]/BBJ41_29280 [proW] + BBJ41_25970 [proX] group (BBJ41_25970 [proX], BBJ41_29275 [proX], BBJ41_29515 [proX], BBJ41_25225 [proX], BBJ41_21170 [proX], BBJ41_25430 [proX], BBJ41_25465 [proX]) (relation type not given)
* Betaine/Choline/L-Proline is linked to the complex of BBJ41_25790 [opuA] + BBJ41_25785 [opuBD]/BBJ41_25795 [opuBD] + BBJ41_25780 [opuC] (relation type not given)
* Galactose oligosaccharide/Cyclomaltodextrin/Maltodextrin is linked to BBJ41_35870 [malK] group (relation type not given)
* L-Valine/L-Leucine/L-Isoleucine is linked to the complex of livF group (livF, BBJ41_05005 [livF], BBJ41_10005 [livF], BBJ41_10040 [livF], BBJ41_16330 [livF], BBJ41_30695 [livF]) + BBJ41_10035 [livG] group (BBJ41_10035 [livG], BBJ41_05010 [livG], BBJ41_30690 [livG], BBJ41_24955 [livG], BBJ41_10000 [livG], BBJ41_16325 [livG]) + BBJ41_05015 [livM] group (BBJ41_05015 [livM], BBJ41_10020 [livM], BBJ41_24960 [livM], BBJ41_16320 [livM]) + BBJ41_05020 [livH] group (BBJ41_05020 [livH], BBJ41_30685 [livH], BBJ41_24965 [livH], BBJ41_10015 [livH], BBJ41_10030 [livH], BBJ41_16315 [livH]) + BBJ41_35940 [livK] group (BBJ41_35940 [livK], BBJ41_17670 [livK], BBJ41_26545 [livK], BBJ41_11040 [livK], BBJ41_30680 [livK], BBJ41_28775 [livK], BBJ41_24970 [livK], BBJ41_10010 [livK], BBJ41_10025 [livK], BBJ41_10140 [livK], BBJ41_16405 [livK], BBJ41_19070 [livK], BBJ41_30050 [livK], BBJ41_06265 [livK], BBJ41_19545 [livK], BBJ41_20500 [livK], BBJ41_34205 [livK]) (relation type not given)
* Melibiose/Raffinose/Isomaltotriose is linked to the complex of BBJ41_28415 [msmX]/BBJ41_07350 [msmX] + BBJ41_35855 [msmG] + BBJ41_35850 [msmF] + BBJ41_35845 [msmE] (relation type not given)
* Mannitol/D-Sorbitol is linked to the complex of BBJ41_35870 [malK] group + BBJ41_15840 [smoG] + BBJ41_15835 [smoF] + BBJ41_15830 [smoE] (relation type not given)
* D-Methionine is linked to the complex of BBJ41_26660 [metN]/BBJ41_06860 [metN] + BBJ41_26655 [metI]/BBJ41_06855 [metI] + BBJ41_26670 [metQ] group (BBJ41_26670 [metQ], BBJ41_06850 [metQ], BBJ41_26990 [metQ], BBJ41_14470 [metQ], BBJ41_30455 [metQ]) (relation type not given)
* Urea is linked to the complex of BBJ41_07625 [urtE] + BBJ41_07620 [urtD] + BBJ41_07615 [urtC] + BBJ41_07610 [urtB] + BBJ41_07605 [urtA] (relation type not given)
* Sucrose/Maltose/alpha,alpha-Trehalose is linked to BBJ41_28415 [msmX]/BBJ41_07350 [msmX] (relation type not given)
* Oligopeptide is linked to the complex of BBJ41_27465 [oppF] + oppD + BBJ41_27475 [oppC] + oppB + BBJ41_27485 [oppA] (relation type not given)
* Dipeptide/Heme/5-Aminolevulinate is linked to the complex of BBJ41_13390 [dppF] + dppD + BBJ41_13380 [dppC] + BBJ41_13375 [dppB] + BBJ41_13370 [dppA]/BBJ41_14035 [dppA]/BBJ41_18625 [dppA] (relation type not given)
* alpha,alpha-Trehalose/Maltose is linked to BBJ41_35870 [malK]/BBJ41_15850 [malK] (relation type not given)
* Glutathione is linked to the complex of BBJ41_19435 [gsiA] + BBJ41_19450 [gsiD] + BBJ41_19445 [gsiC] + BBJ41_19440 [gsiB] (relation type not given)
* Cellobiose is linked to BBJ41_28415 [msmX]/BBJ41_07350 [msmX] (relation type not given)
* alpha-1,5-L-Arabinobiose/alpha-1,5-L-Arabinotriose/alpha-1,5-L-Arabinotetraose is linked to BBJ41_28415 [msmX]/BBJ41_07350 [msmX] (relation type not given)
* Chitobiose is linked to BBJ41_28415 [msmX]/BBJ41_07350 [msmX] (relation type not given)
* Phospholipid is linked to the complex of BBJ41_14155 [mlaF]/BBJ41_11800 [mlaF] + BBJ41_14150 [mlaE]/BBJ41_11805 [mlaE] + BBJ41_11820 [mlaC]/BBJ41_27910 [mlaC] + BBJ41_14160 [mlaD]/BBJ41_11810 [mlaD] + BBJ41_11825 [mlaB] (relation type not given)
* Fe(III)hydroxamate is linked to the complex of BBJ41_03870 [fhuD] + BBJ41_03880 [fhuB] + BBJ41_03885 [fhuC] (relation type not given)
* D-Glucose/D-Mannose is linked to the complex of BBJ41_28415 [msmX]/BBJ41_07350 [msmX] + BBJ41_07355 [gtsC] + BBJ41_07360 [gtsB] + BBJ41_07365 [gtsA] (relation type not given)
* L-Arabinose is linked to the complex of araG + BBJ41_09145 [araH] + BBJ41_09155 [araF] (relation type not given)
* AI-2/D-Ribose/D-Xylose is linked to the complex of BBJ41_23780 [rbsA] group (BBJ41_23780 [rbsA], BBJ41_25160 [rbsA], BBJ41_04045 [rbsA], BBJ41_04395 [rbsA]) + BBJ41_04040 [rbsC] group (BBJ41_04040 [rbsC], BBJ41_04400 [rbsC], BBJ41_25155 [rbsC], BBJ41_23775 [rbsC]) + BBJ41_04050 [rbsB] group (BBJ41_04050 [rbsB], BBJ41_04405 [rbsB], BBJ41_25150 [rbsB], BBJ41_23785 [rbsB]) (relation type not given)
* D-Galactofuranose is linked to the complex of BBJ41_31465 [ytfQ] + BBJ41_31470 [ytfR] + BBJ41_31475 [ytfT]/BBJ41_31480 [ytfT] (relation type not given)
* sn-Glycerol 3-phosphate is linked to the complex of BBJ41_11715 [ugpC] + BBJ41_11710 [ugpE] + BBJ41_11705 [ugpA] + BBJ41_11700 [ugpB] (relation type not given)
* myo-Inositol is linked to the complex of BBJ41_04965 [inositol transport system ATP-binding protein] + BBJ41_04960 [inositol transport system permease protein] + BBJ41_04970 [inositol transport system substrate-binding protein] (relation type not given)

## Genes
* BBJ41_13885: thiosulfate transporter subunit [K02048]
* BBJ41_04080: sulfate transporter subunit [K23163]
* BBJ41_04075: sulfate ABC transporter permease subunit CysT [K02046]
* BBJ41_04070: sulfate ABC transporter permease subunit CysW [K02047]
* BBJ41_04065: sulfate ABC transporter ATP-binding protein [K02045; EC 7.3.2.3]
* BBJ41_14220: taurine ABC transporter substrate-binding protein [K15551]
* BBJ41_14230: taurine ABC transporter permease [K15552]
* BBJ41_14225: nitrate ABC transporter ATP-binding protein [K10831; EC 7.6.2.7]
* BBJ41_35745: hypothetical protein [K15553]
* BBJ41_30375: nitrate ABC transporter substrate-binding protein [K15553]
* BBJ41_04370: aliphatic sulfonate ABC transporter substrate-binding protein [K15553]
* BBJ41_22635: aliphatic sulfonate ABC transporter substrate-binding protein [K15553]
* BBJ41_19980: sulfonate ABC transporter substrate-binding protein [K15553]
* BBJ41_18615: ABC transporter substrate-binding protein [K15553]
* BBJ41_18655: nitrate ABC transporter substrate-binding protein [K15553]
* BBJ41_34495: ABC transporter substrate-binding protein [K15553]
* BBJ41_18675: nitrate ABC transporter substrate-binding protein [K15553]
* BBJ41_21030: sulfonate ABC transporter substrate-binding protein [K15553]
* BBJ41_09765: nitrate ABC transporter substrate-binding protein [K15553]
* BBJ41_20000: ABC transporter substrate-binding protein [K15553]
* BBJ41_30730: nitrate ABC transporter substrate-binding protein [K15553]
* BBJ41_36620: nitrate ABC transporter substrate-binding protein [K15553]
* BBJ41_02040: nitrate ABC transporter substrate-binding protein [K15553]
* BBJ41_19995: sulfonate ABC transporter permease [K15554]
* BBJ41_35750: hypothetical protein [K15554]
* BBJ41_35755: hypothetical protein [K15554]
* BBJ41_30365: ABC transporter permease [K15554]
* BBJ41_30370: ABC transporter permease [K15554]
* BBJ41_04255: ABC transporter permease [K15554]
* BBJ41_18645: taurine ABC transporter permease [K15554]
* BBJ41_18650: sulfonate ABC transporter [K15554]
* BBJ41_36630: ABC transporter permease [K15554]
* BBJ41_09755: ABC transporter permease [K15554]
* BBJ41_02035: ABC transporter permease [K15554]
* BBJ41_35760: sulfonate ABC transporter ATP-binding protein [K15555; EC 7.6.2.14]
* BBJ41_04250: aliphatic sulfonate ABC transporter ATP-binding protein [K15555; EC 7.6.2.14]
* BBJ41_18640: sulfonate ABC transporter ATP-binding protein [K15555; EC 7.6.2.14]
* BBJ41_36625: sulfonate ABC transporter ATP-binding protein [K15555; EC 7.6.2.14]
* BBJ41_19990: ABC transporter [K15555; EC 7.6.2.14]
* BBJ41_09760: mannosyltransferase [K15555; EC 7.6.2.14]
* BBJ41_02030: sulfonate ABC transporter ATP-binding protein [K15555; EC 7.6.2.14]
* BBJ41_24040: molybdenum ABC transporter substrate-binding protein [K02020]
* BBJ41_32150: molybdate ABC transporter substrate-binding protein [K02020]
* BBJ41_32145: molybdenum ABC transporter permease subunit [K02018]
* BBJ41_32140: ABC transporter ATP-binding protein [K02017; EC 7.3.2.5]
* BBJ41_12770: putative 2-aminoethylphosphonate ABC transporter substrate-binding protein [K02012]
* BBJ41_19950: iron ABC transporter substrate-binding protein [K02012]
* BBJ41_07880: iron ABC transporter substrate-binding protein [K02012]
* BBJ41_06065: iron ABC transporter substrate-binding protein [K02012]
* BBJ41_12760: phosphonate ABC transporter permease [K02011]
* BBJ41_19945: spermidine/putrescine ABC transporter permease [K02011]
* BBJ41_07885: iron ABC transporter permease [K02011]
* BBJ41_06070: iron ABC transporter permease [K02011]
* BBJ41_12765: amino acid ABC transporter substrate-binding protein [K02010; EC 7.2.2.7]
* BBJ41_19940: lipase [K02010; EC 7.2.2.7]
* BBJ41_07890: sugar ABC transporter [K02010; EC 7.2.2.7]
* BBJ41_06075: ABC transporter [K02010; EC 7.2.2.7]
* BBJ41_13625: ABC transporter substrate-binding protein [K11073]
* BBJ41_33655: ABC transporter substrate-binding protein [K11073]
* BBJ41_33800: ABC transporter substrate-binding protein [K11073]
* BBJ41_03235: ABC transporter substrate-binding protein [K11073]
* BBJ41_29605: ABC transporter substrate-binding protein [K11073]
* BBJ41_13610: putrescine ABC transporter permease PotI [K11074]
* BBJ41_29450: putrescine ABC transporter permease PotI [K11074]
* BBJ41_03250: putrescine ABC transporter permease PotI [K11074]
* BBJ41_13615: putrescine ABC transporter permease PotH [K11075]
* BBJ41_29445: putrescine ABC transporter permease PotH [K11075]
* BBJ41_03245: putrescine ABC transporter permease PotH [K11075]
* BBJ41_13620: transporter [K11076; EC 7.6.2.16]
* BBJ41_29440: transporter [K11076; EC 7.6.2.16]
* BBJ41_03240: transporter [K11076; EC 7.6.2.16]
* BBJ41_26470: 2-aminoethylphosphonate ABC transporter substrate-binding protein [K11081]
* BBJ41_26455: 2-aminoethylphosphonate ABC transport system, membrane component PhnV [K11082]
* BBJ41_26460: 2-aminoethylphosphonate ABC transporter permease subunit [K11083]
* BBJ41_25970: glycine/betaine ABC transporter substrate-binding protein [K02002]
* BBJ41_29275: histidine ABC transporter substrate-binding protein [K02002]
* BBJ41_29515: glycine/betaine ABC transporter substrate-binding protein [K02002]
* BBJ41_25225: glycine/betaine ABC transporter substrate-binding protein [K02002]
* BBJ41_21170: glycine/betaine ABC transporter substrate-binding protein [K02002]
* BBJ41_25430: glycine/betaine ABC transporter substrate-binding protein [K02002]
* BBJ41_25465: glycine/betaine ABC transporter substrate-binding protein [K02002]
* BBJ41_25980: choline ABC transporter permease subunit [K02001]
* BBJ41_29280: ABC transporter permease [K02001]
* BBJ41_25985: glycine betaine/L-proline ABC transporter ATP-binding protein [K02000; EC 7.6.2.9]
* BBJ41_29285: hypothetical protein [K02000; EC 7.6.2.9]
* BBJ41_25780: ABC transporter [K05845]
* BBJ41_25785: ABC transporter permease [K05846]
* BBJ41_25795: ABC transporter permease [K05846]
* BBJ41_25790: amino acid ABC transporter ATP-binding protein [K05847; EC 7.6.2.9]
* BBJ41_35870: sugar ABC transporter ATP-binding protein [K10111; EC 7.5.2.-]
* BBJ41_15850: maltose/maltodextrin transporter ATP-binding protein [K10111; EC 7.5.2.-]
* BBJ41_28415: sugar ABC transporter ATP-binding protein [K10112; EC 7.5.2.-]
* BBJ41_07350: sugar ABC transporter ATP-binding protein [K10112; EC 7.5.2.-]
* BBJ41_35845: hypothetical protein [K10117]
* BBJ41_35850: sugar ABC transporter permease [K10118]
* BBJ41_35855: sugar ABC transporter permease [K10119]
* BBJ41_15830: sugar ABC transporter substrate-binding protein [K10227]
* BBJ41_15835: sugar ABC transporter permease [K10228]
* BBJ41_15840: sugar ABC transporter permease [K10229]
* BBJ41_11820: toluene tolerance protein [K07323]
* BBJ41_27910: ABC transporter [K07323]
* BBJ41_14160: ABC transporter substrate-binding protein [K02067]
* BBJ41_11810: outer membrane lipid asymmetry maintenance protein MlaD [K02067]
* BBJ41_14150: ABC transporter permease [K02066]
* BBJ41_11805: ABC transporter permease [K02066]
* BBJ41_11825: anti-anti-sigma factor [K07122]
* BBJ41_14155: ABC transporter ATP-binding protein [K02065]
* BBJ41_11800: ABC transporter ATP-binding protein [K02065]
* BBJ41_07365: sugar ABC transporter substrate-binding protein [K17315]
* BBJ41_07360: ABC transporter permease [K17316]
* BBJ41_07355: sugar ABC transporter permease [K17317]
* BBJ41_04050: LacI family transcriptional regulator [K10439]
* BBJ41_04405: ABC transporter [K10439]
* BBJ41_25150: BMP family ABC transporter substrate-binding protein [K10439]
* BBJ41_23785: LacI family transcriptional regulator [K10439]
* BBJ41_04040: ABC transporter permease [K10440]
* BBJ41_04400: ribose ABC transporter permease [K10440]
* BBJ41_25155: ribose ABC transporter permease [K10440]
* BBJ41_23775: sugar ABC transporter permease [K10440]
* BBJ41_23780: ribonucleotide-diphosphate reductase subunit alpha [K10441; EC 7.5.2.7]
* BBJ41_25160: D-xylose ABC transporter ATP-binding protein [K10441; EC 7.5.2.7]
* BBJ41_04045: sugar ABC transporter ATP-binding protein [K10441; EC 7.5.2.7]
* BBJ41_04395: D-xylose ABC transporter ATP-binding protein [K10441; EC 7.5.2.7]
* BBJ41_09155: sugar ABC transporter substrate-binding protein [K10537]
* BBJ41_09145: L-arabinose ABC transporter permease AraH [K10538]
* araG (BBJ41_09150): L-arabinose ABC transporter ATP-binding protein AraG [K10539; EC 7.5.2.12]
* BBJ41_31465: LacI family transcriptional regulator [K23508]
* BBJ41_31475: ATPase [K23509]
* BBJ41_31480: ATPase [K23509]
* BBJ41_31470: sugar ABC transporter ATP-binding protein [K10820; EC 7.5.2.9]
* BBJ41_04970: rhizopine-binding protein [K17213]
* BBJ41_04960: ABC transporter [K17214]
* BBJ41_04965: D-xylose ABC transporter ATP-binding protein [K17215]
* BBJ41_11700: sn-glycerol-3-phosphate ABC transporter substrate-binding protein [K05813]
* BBJ41_11705: glycerol-3-phosphate transporter permease [K05814]
* BBJ41_11710: glycerol-3-phosphate transporter [K05815]
* BBJ41_11715: sn-glycerol-3-phosphate ABC transporter ATP-binding protein UgpC [K05816; EC 7.6.2.10]
* BBJ41_00155: phosphate ABC transporter substrate-binding protein PstS [K02040]
* BBJ41_33220: phosphate ABC transporter substrate-binding protein PstS [K02040]
* BBJ41_05610: phosphate ABC transporter substrate-binding protein PstS [K02040]
* BBJ41_05605: phosphate ABC transporter permease subunit PstC [K02037]
* BBJ41_05600: phosphate ABC transporter, permease protein PstA [K02038]
* BBJ41_05595: phosphate ABC transporter ATP-binding protein [K02036; EC 7.3.2.1]
* BBJ41_26980: ABC transporter substrate-binding protein [K10013]
* BBJ41_29470: ABC transporter substrate-binding protein [K10013]
* BBJ41_10165: ABC transporter substrate-binding protein [K10013]
* BBJ41_32060: ABC transporter substrate-binding protein [K10013]
* BBJ41_07935: ABC transporter substrate-binding protein [K10013]
* BBJ41_06165: ABC transporter substrate-binding protein [K10013]
* BBJ41_26890: ABC transporter substrate-binding protein [K10013]
* BBJ41_30975: ABC transporter substrate-binding protein [K10013]
* BBJ41_31430: ABC transporter substrate-binding protein [K10013]
* BBJ41_31440: amino acid ABC transporter permease [K10015]
* BBJ41_16755: amino acid ABC transporter permease [K10015]
* BBJ41_06210: amino acid ABC transporter permease [K10015]
* BBJ41_31435: histidine ABC transporter permease [K10016]
* BBJ41_16760: histidine ABC transporter permease [K10016]
* BBJ41_06215: histidine ABC transporter permease [K10016]
* BBJ41_31445: histidine/lysine/arginine/ornithine ABC transporter ATP-binding protein [K10017; EC 7.4.2.1]
* BBJ41_16750: histidine/lysine/arginine/ornithine ABC transporter ATP-binding protein [K10017; EC 7.4.2.1]
* BBJ41_06205: histidine/lysine/arginine/ornithine ABC transporter ATP-binding protein [K10017; EC 7.4.2.1]
* BBJ41_16765: ABC transporter substrate-binding protein [K10014]
* BBJ41_27675: ABC transporter substrate-binding protein [K10014]
* BBJ41_08900: ABC transporter [K10001]
* BBJ41_00055: ABC transporter [K10001]
* BBJ41_08890: amino acid ABC transporter permease [K10002]
* BBJ41_08895: amino acid ABC transporter permease [K10003]
* artP (BBJ41_08885): arginine transporter ATP-binding subunit [K10004; EC 7.4.2.1]
* BBJ41_12785: amino acid ABC transporter substrate-binding protein [K02424]
* BBJ41_24070: cysteine ABC transporter substrate-binding protein [K02424]
* BBJ41_04315: cysteine ABC transporter substrate-binding protein [K02424]
* BBJ41_12040: cysteine ABC transporter substrate-binding protein [K02424]
* BBJ41_29785: cysteine ABC transporter substrate-binding protein [K02424]
* BBJ41_12790: cysteine ABC transporter permease [K10009]
* BBJ41_24075: ABC transporter permease [K10009]
* BBJ41_04320: ABC transporter permease [K10009]
* BBJ41_29780: ABC transporter permease [K10009]
* BBJ41_12795: ATP-binding protein [K10010; EC 7.4.2.1]
* BBJ41_29775: ectoine/hydroxyectoine ABC transporter ATP-binding protein EhuA [K10010; EC 7.4.2.1]
* artP (BBJ41_24080): arginine transporter ATP-binding subunit [K10010; EC 7.4.2.1]
* BBJ41_35940: branched chain amino acid ABC transporter substrate-binding protein [K01999]
* BBJ41_17670: ABC transporter permease [K01999]
* BBJ41_26545: branched chain amino acid ABC transporter substrate-binding protein [K01999]
* BBJ41_11040: branched chain amino acid ABC transporter substrate-binding protein [K01999]
* BBJ41_30680: ABC transporter substrate-binding protein [K01999]
* BBJ41_28775: branched chain amino acid ABC transporter substrate-binding protein [K01999]
* BBJ41_24970: leucine ABC transporter subunit substrate-binding protein LivK [K01999]
* BBJ41_10010: ABC transporter permease [K01999]
* BBJ41_10025: branched-chain amino acid ABC transporter substrate-binding protein [K01999]
* BBJ41_10140: branched chain amino acid ABC transporter substrate-binding protein [K01999]
* BBJ41_16405: branched-chain amino acid ABC transporter substrate-binding protein [K01999]
* BBJ41_19070: branched chain amino acid ABC transporter substrate-binding protein [K01999]
* BBJ41_30050: branched chain amino acid ABC transporter substrate-binding protein [K01999]
* BBJ41_06265: branched chain amino acid ABC transporter substrate-binding protein [K01999]
* BBJ41_19545: amino acid ABC transporter substrate-binding protein [K01999]
* BBJ41_20500: branched chain amino acid ABC transporter substrate-binding protein [K01999]
* BBJ41_34205: branched chain amino acid ABC transporter substrate-binding protein [K01999]
* BBJ41_05020: ABC transporter permease [K01997]
* BBJ41_30685: ABC transporter permease [K01997]
* BBJ41_24965: branched-chain amino acid ABC transporter permease LivH [K01997]
* BBJ41_10015: ABC transporter permease [K01997]
* BBJ41_10030: ABC transporter permease [K01997]
* BBJ41_16315: ABC transporter permease [K01997]
* BBJ41_10035: hypothetical protein [K01995]
* BBJ41_05015: branched-chain amino acid ABC transporter permease [K01998]
* BBJ41_10020: ABC transporter permease [K01998]
* BBJ41_24960: high-affinity branched-chain amino acid ABC transporter permease LivM [K01998]
* BBJ41_16320: ABC transporter ATP-binding protein [K01998]
* BBJ41_05010: ABC transporter ATP-binding protein [K01995]
* BBJ41_30690: ABC transporter ATP-binding protein [K01995]
* BBJ41_24955: high-affinity branched-chain amino acid ABC transporter ATP-binding protein LivG [K01995]
* BBJ41_10000: ABC transporter ATP-binding protein [K01995]
* BBJ41_16325: ABC transporter ATP-binding protein [K01995]
* BBJ41_05005: ABC transporter ATP-binding protein [K01996]
* BBJ41_10005: ABC transporter ATP-binding protein [K01996]
* BBJ41_10040: ABC transporter ATP-binding protein [K01996]
* livF (BBJ41_24950): branched-chain amino acid ABC transporter ATP-binding protein [K01996]
* BBJ41_16330: ABC transporter ATP-binding protein [K01996]
* BBJ41_30695: ABC transporter ATP-binding protein [K01996]
* BBJ41_26670: methionine ABC transporter substrate-binding protein [K02073]
* BBJ41_06850: metal ABC transporter substrate-binding protein [K02073]
* BBJ41_26990: metal ABC transporter substrate-binding protein [K02073]
* BBJ41_14470: metal ABC transporter substrate-binding protein [K02073]
* BBJ41_30455: metal ABC transporter substrate-binding protein [K02073]
* BBJ41_26655: ABC transporter permease [K02072]
* BBJ41_06855: DL-methionine transporter permease subunit [K02072]
* BBJ41_26660: methionine ABC transporter ATP-binding protein [K02071]
* BBJ41_06860: phosphate ABC transporter ATP-binding protein [K02071]
* BBJ41_07605: urea ABC transporter substrate-binding protein [K11959]
* BBJ41_07610: urea ABC transporter permease subunit UrtB [K11960]
* BBJ41_07615: urea ABC transporter permease subunit UrtC [K11961]
* BBJ41_07620: urea ABC transporter ATP-binding protein UrtD [K11962]
* BBJ41_07625: urea ABC transporter ATP-binding subunit UrtE [K11963]
* BBJ41_27485: peptide ABC transporter substrate-binding protein [K15580]
* oppB (BBJ41_27480): oligopeptide transporter permease [K15581]
* BBJ41_27475: peptide ABC transporter permease [K15582]
* oppD (BBJ41_27470): oligopeptide transporter ATP-binding component [K15583]
* BBJ41_27465: peptide ABC transporter ATP-binding protein [K10823]
* BBJ41_13370: peptide ABC transporter substrate-binding protein [K12368]
* BBJ41_14035: peptide ABC transporter substrate-binding protein [K12368]
* BBJ41_18625: peptide ABC transporter substrate-binding protein [K12368]
* BBJ41_13375: peptide ABC transporter permease [K12369]
* BBJ41_13380: dipeptide ABC transporter permease DppC [K12370]
* dppD (BBJ41_13385): dipeptide ABC transporter ATP-binding protein DppD [K12371]
* BBJ41_13390: dipeptide ABC transporter ATP-binding protein [K12372]
* BBJ41_19440: glutathione ABC transporter substrate-binding protein GsiB [K13889]
* BBJ41_19445: glutathione ABC transporter permease GsiC [K13890]
* BBJ41_19450: glutathione ABC transporter permease GsiD [K13891]
* BBJ41_19435: glutathione ABC transporter ATP-binding protein GsiA [K13892]
* BBJ41_35235: peptide ABC transporter substrate-binding protein [K13893]
* BBJ41_01570: peptide ABC transporter substrate-binding protein [K13893]
* BBJ41_35240: microcin ABC transporter permease [K13894]
* BBJ41_01575: microcin ABC transporter permease [K13894]
* BBJ41_35245: peptide ABC transporter permease [K13895]
* BBJ41_01580: peptide ABC transporter permease [K13895]
* BBJ41_35250: microcin ABC transporter ATP-binding protein [K13896]
* BBJ41_01585: microcin ABC transporter ATP-binding protein [K13896]
* BBJ41_03870: iron ABC transporter substrate-binding protein [K23227]
* BBJ41_03880: Fe3+-hydroxamate ABC transporter permease FhuB [K23228]
* BBJ41_03885: cobalamin/Fe3+-siderophore ABC transporter ATP-binding protein [K10829; EC 7.2.2.16]
* BBJ41_08390: capsule biosynthesis protein [K10107]
* BBJ41_08385: sugar ABC transporter permease [K09688]
* BBJ41_08380: ATP-binding protein [K09689; EC 7.6.2.12]
* BBJ41_07765: permease [K09690]
* BBJ41_07760: sugar ABC transporter ATP-binding protein [K09691; EC 7.5.2.14]
* BBJ41_04110: nodulation protein NodJ [K09694]
* BBJ41_04105: nodulation factor ABC transporter ATP-binding protein NodI [K09695]
* BBJ41_00470: cell division protein FtsX [K09808]
* BBJ41_25755: cell division protein FtsX [K09808]
* BBJ41_00475: lipoprotein releasing system, ATP-binding protein [K09810; EC 7.6.2.-]
* BBJ41_16455: LPS export ABC transporter permease LptF [K07091]
* BBJ41_16450: LPS export ABC transporter permease LptG [K11720]
* BBJ41_14815: LPS export ABC transporter ATP-binding protein [K06861; EC 7.5.2.5]
* BBJ41_17410: lipid A export permease/ATP-binding protein MsbA [K11085; EC 7.5.2.6]
* BBJ41_19590: ABC transporter permease [K13409]
* BBJ41_15205: metal ABC transporter permease [K24821]
* BBJ41_34165: multidrug ABC transporter ATP-binding protein [K18893]
* BBJ41_19020: ABC transporter [K16014]
* BBJ41_24585: macrolide ABC transporter permease/ATP-binding protein MacB [K05685; EC 7.6.2.-]
* BBJ41_03865: peptide ABC transporter ATP-binding protein [K06160]
* BBJ41_11775: ABC transporter ATP-binding protein [K02471]
